MapMan bin: Cellular respiration > oxidative phosphorylation > NADH dehydrogenase complex > non-core modules > component P2
Species: Zostera marina
Database: MapMan bin assignment (PLAZA 5.0)
Identifier: 2.4.1.4.9
Parent bin: Cellular respiration > oxidative phosphorylation > NADH dehydrogenase complex > non-core modules

Genes assigned to this bin (1):
- Zosma04g23490
